# Nbl1
Organism: Rattus norvegicus (translated from human by orthology)
Identifier: A0A0G2JSZ3

Regulation collected from pathway and interaction resources:
A6JNT8 regulates transcription of Nbl1 [PAZAR; PMID 19505939]
Binding partners, no direction known: Ubqln1 [BioGRID, HINT, HPRD, HuRI, SPIKE; PMID 9303440, 10390159, 16713569]